Organism: Priestia aryabhattai K13, genome GCF_002688605.1 (Bacilli); 8 of 11 orthologous groups of one pathway present.

- ThiC, 4-amino-2-methyl-5-hydroxymethylpyrimidine (HMP) synthase ThiC (COG0422; EC 4.1.99.17): CR091_RS02330 (WP_028412684.1, 589 aa)
  5-amino-1-(5-phospho-beta-D-ribosyl)imidazole + S-adenosyl-L-methionine = 4-amino-2-methyl-5-(phosphooxymethyl)pyrimidine + CO + 5'-deoxyadenosine + formate + L-methionine + 3 H(+)
- ThiD, Hydroxymethylpyrimidine/phosphomethylpyrimidine kinase (COG0351; EC 2.7.1.49;EC 2.7.4.7): CR091_RS02850 (WP_028412575.1, 269 aa), CR091_RS25590 (WP_047749570.1, 274 aa)
  4-amino-5-hydroxymethyl-2-methylpyrimidine + ATP = 4-amino-2-methyl-5-(phosphooxymethyl)pyrimidine + ADP + H(+); 4-amino-2-methyl-5-(phosphooxymethyl)pyrimidine + ATP = 4-amino-2-methyl-5-(diphosphooxymethyl)pyrimidine + ADP
- ThiS, Sulfur carrier protein ThiS (COG2104): CR091_RS02835 (WP_028412577.1, 67 aa)
- ThiE, Thiamine monophosphate synthase (COG0352; EC 2.5.1.3): CR091_RS02825 (WP_028412579.1, 207 aa), CR091_RS10435 (WP_099330896.1, 214 aa)
  (1) 2-[(2R,5Z)-2-carboxy-4-methylthiazol-5(2H)-ylidene]ethyl phosphate + 4-amino-2-methyl-5-(diphosphooxymethyl)pyrimidine + 2 H(+) = thiamine phosphate + CO2 + diphosphate. (2) 2-(2-carboxy-4-methylthiazol-5-yl)ethyl phosphate + 4-amino-2-methyl-5-(diphosphooxymethyl)pyrimidine + 2 H(+) = thiamine phosphate + CO2 + diphosphate. (3) 4-methyl-5-(2-phosphooxyethyl)-thiazole + 4-amino-2-methyl-5-(diphosphooxymethyl)pyrimidine + H(+) = thiamine phosphate + diphosphate
- ThiI, Adenylyl- and sulfurtransferase ThiI (COG0301; EC 2.8.1.4): CR091_RS23505 (WP_014458016.1, 403 aa)
  [ThiI sulfur-carrier protein]-S-sulfanyl-L-cysteine + a uridine in tRNA + 2 reduced [2Fe-2S]-[ferredoxin] + ATP + H(+) = [ThiI sulfur-carrier protein]-L-cysteine + a 4-thiouridine in tRNA + 2 oxidized [2Fe-2S]-[ferredoxin] + AMP + diphosphate
- ThiG, Thiazole synthase ThiGH, ThiG subunit (COG2022; EC 2.8.1.10): CR091_RS02840 (WP_013055283.1, 255 aa)
  [ThiS sulfur-carrier protein]-C-terminal-Gly-aminoethanethioate + 2-iminoacetate + 1-deoxy-D-xylulose 5-phosphate = [ThiS sulfur-carrier protein]-C-terminal Gly-Gly + 2-[(2R,5Z)-2-carboxy-4-methylthiazol-5(2H)-ylidene]ethyl phosphate + 2 H2O + H(+)
- ThiM, Hydroxyethylthiazole kinase (COG2145; EC 2.7.1.50): CR091_RS10430 (WP_013056862.1, 268 aa)
  5-(2-hydroxyethyl)-4-methylthiazole + ATP = 4-methyl-5-(2-phosphooxyethyl)-thiazole + ADP + H(+)
- ThiN, Thiamine pyrophosphokinase (COG1564; EC 2.7.6.2): CR091_RS20660 (WP_028411450.1, 215 aa)
  thiamine + ATP = thiamine diphosphate + AMP + H(+)
Not found in this genome: ThiH (COG1060), ThiL (COG0611), ThiR (COG1992)

Pathway or system: Thiamine biosynthesis.
